Pathway: Pentose and glucuronate interconversions - Vibrio fluvialis
KEGG pathway vfl00040
Organism: Vibrio fluvialis (Prokaryotes > Bacteria > other Gammaproteobacteria > Vibrio)
The steps and any description are KEGG's general ones. This genome's genes are matched to them by orthology.
Only part of this genome's gene assignments is listed here.
Class: Metabolism > Carbohydrate metabolism

## Glucuronate degradation, glucuronate => pyruvate + glyceraldehyde-3P (module M00061, complete in this genome)
1. D-Glucuronate <=> D-Fructuronate (R01482, EC 5.3.1.12). Catalysed by glucuronate isomerase: AL536_02185, AL536_05010.
2. D-Fructuronate <=> D-Mannonate. D-Mannonate + NAD+ <=> D-Fructuronate + NADH + H+ (R02454, EC 1.1.1.57). Catalysed by fructuronate reductase: AL536_02190.
3. D-Mannonate <=> 2-Dehydro-3-deoxy-D-gluconate. D-Mannonate <=> 2-Dehydro-3-deoxy-D-gluconate + H2O (R05606, EC 4.2.1.8). Catalysed by mannonate dehydratase: uxuA (AL536_02220).
4. 2-Dehydro-3-deoxy-D-gluconate <=> 2-Dehydro-3-deoxy-6-phospho-D-gluconate. ATP + 2-Dehydro-3-deoxy-D-gluconate <=> ADP + 2-Dehydro-3-deoxy-6-phospho-D-gluconate (R01541, EC 2.7.1.45). Catalysed by 2-dehydro-3-deoxygluconokinase: AL536_01030, AL536_02180.
5. 2-Dehydro-3-deoxy-6-phospho-D-gluconate <=> Pyruvate + D-Glyceraldehyde 3-phosphate. 2-Dehydro-3-deoxy-6-phospho-D-gluconate <=> D-Glyceraldehyde 3-phosphate + Pyruvate (R05605, EC 4.1.2.14). Catalysed by 2-dehydro-3-deoxyphosphogluconate aldolase / (4S)-4-hydroxy-2-oxoglutarate aldolase: AL536_01025, AL536_02175, AL536_21390.

## Galacturonate degradation, bacteria, galacturonate => pyruvate + glyceraldehyde-3P (module M00631, complete in this genome)
1. D-Galacturonate <=> D-Tagaturonate (R01983, EC 5.3.1.12). Catalysed by glucuronate isomerase: AL536_02185, AL536_05010.
2. D-Tagaturonate => D-Altronate. D-Altronate + NAD+ <=> D-Tagaturonate + NADH + H+ (R02555, EC 1.1.1.58). Catalysed by tagaturonate reductase: AL536_05015.
3. D-Altronate => 2-Dehydro-3-deoxy-D-gluconate. D-Altronate <=> 2-Dehydro-3-deoxy-D-gluconate + H2O (R01540, EC 4.2.1.7). Catalysed by altronate hydrolase: AL536_05020.
4. 2-Dehydro-3-deoxy-D-gluconate <=> 2-Dehydro-3-deoxy-6-phospho-D-gluconate. Reaction R01541 (AL536_01030, AL536_02180), as in step 4 of module M00061.
5. 2-Dehydro-3-deoxy-6-phospho-D-gluconate <=> Pyruvate + D-Glyceraldehyde 3-phosphate. Reaction R05605 (AL536_01025, AL536_02175, AL536_21390), as in step 5 of module M00061.

## Further reactions
  UDP-glucose <=> UDP-glucuronate. UDP-glucose + H2O + 2 NAD+ <=> UDP-glucuronate + 2 NADH + 2 H+ (R00286, EC 1.1.1.22). Catalysed by UDPglucose 6-dehydrogenase: AL536_19655.
  D-Xylulose <=> D-Xylulose 5-phosphate. ATP + D-Xylulose <=> ADP + D-Xylulose 5-phosphate (R01639, EC 2.7.1.17). Catalysed by xylulokinase: xylB (AL536_02235).
  Pectin => Pectate. Pectin + n H2O <=> n Methanol + Pectate (R02362, EC 3.1.1.11). Catalysed by pectinesterase: AL536_01020.
  D-Glucose 1-phosphate => UDP-glucose. UTP + D-Glucose 1-phosphate <=> Diphosphate + UDP-glucose (R00289, EC 2.7.7.9). Catalysed by UTP--glucose-1-phosphate uridylyltransferase: galU (AL536_18820).
  Pectate => 4-(4-Deoxy-alpha-D-gluc-4-enuronosyl)-D-galacturonate. Pectate <=> 4-(4-Deoxy-alpha-D-gluc-4-enuronosyl)-D-galacturonate + Pectate (R02361, EC 4.2.2.9). Catalysed by pectate disaccharide-lyase: AL536_00985; pectate disaccharide-lyase: AL536_01015.
  4-(4-Deoxy-alpha-D-gluc-4-enuronosyl)-D-galacturonate => 5-Dehydro-4-deoxy-D-glucuronate. 4-(4-Deoxy-alpha-D-gluc-4-enuronosyl)-D-galacturonate <=> 2 5-Dehydro-4-deoxy-D-glucuronate (R04382, EC 4.2.2.6). Catalysed by oligogalacturonide lyase: AL536_00970.
  Digalacturonate => 4-Deoxy-L-threo-hex-4-enopyranuronate. Digalacturonate <=> 4-Deoxy-L-threo-hex-4-enopyranuronate + D-Galacturonate (R13198, EC 4.2.2.6). Catalysed by oligogalacturonide lyase: AL536_00970.
  4-Deoxy-L-threo-hex-4-enopyranuronate <=> 5-Dehydro-4-deoxy-D-glucuronate (R13196, EC 4.2.99.25). Catalysed by unsaturated pyranuronate lyase: AL536_01045.
  2-Dehydro-3-deoxy-D-gluconate <=> (4S)-4,6-Dihydroxy-2,5-dioxohexanoate. 2-Dehydro-3-deoxy-D-gluconate + NAD+ <=> (4S)-4,6-Dihydroxy-2,5-dioxohexanoate + NADH + H+ (R01542, EC 1.1.1.127). Catalysed by 2-dehydro-3-deoxy-D-gluconate 5-dehydrogenase: kduD (AL536_01055).
  D-Ribulose 5-phosphate <=> D-Xylulose 5-phosphate (R01529, EC 5.1.3.1). Catalysed by ribulose-phosphate 3-epimerase: AL536_21855.
  D-Ribulose <=> D-Ribulose 5-phosphate. ATP + D-Ribulose <=> ADP + D-Ribulose 5-phosphate (R01526, EC 2.7.1.16). Catalysed by L-ribulokinase: AL536_20615.
  L-Arabinose <=> L-Ribulose (R01761, EC 5.3.1.4). Catalysed by L-arabinose isomerase: AL536_20625.
  L-Ribulose <=> L-Ribulose 5-phosphate. ATP + L-Ribulose <=> ADP + L-Ribulose 5-phosphate (R02439, EC 2.7.1.16). Catalysed by L-ribulokinase: AL536_20615.
  L-Ribulose 5-phosphate <=> D-Xylulose 5-phosphate (R05850, EC 5.1.3.4). Catalysed by L-ribulose-5-phosphate 4-epimerase: araD (AL536_20620).
  D-Arabitol <=> D-Xylulose. D-Arabitol + NAD+ <=> D-Xylulose + NADH + H+ (R05604, EC 1.1.1.11). Catalysed by D-arabinitol 4-dehydrogenase: AL536_02230.

## Modules complete in this genome
  Glucuronate degradation, glucuronate => pyruvate + glyceraldehyde-3P (M00061)
  Galacturonate degradation, bacteria, galacturonate => pyruvate + glyceraldehyde-3P (M00631)
